Trehalose biosynthesis in Halocatena pleomorpha

Class: Glycan biosynthesis. Proteins placed by automatic annotation (unreviewed entries).

Member: trehalose-phosphatase (EC 3.1.3.12). Genes: otsB (EIK79_14710, A0A3P3R8J1)
  alpha,alpha-trehalose 6-phosphate + H2O = alpha,alpha-trehalose + phosphate [RHEA:23420]
